One subsystem of EMBL GEMs Solemya elarraichensis gill symbiont, a genome-scale metabolic model of Solemya elarraichensis gill symbiont: 3 reactions and 2 genes.
The model file names no subsystems; reactions are grouped by the subsystem or pathway that their identifiers have in BiGG, VMH, KEGG or MetaCyc, so a group may be only a fragment of its pathway.

1. Glycerate kinase, EC 2.7.1.31
   ATP + (R)-Glycerate => 3-Phospho-D-glycerate + ADP + H+  (cytosol)

2. Glycolate dehydrogenase (NAD), EC 1.1.1.79
   Glyoxylate + H+ + NADH => Glycolate + NAD+  (cytosol)
   Genes: WP_078485805.1 or WP_078486951.1

3. Glycolate dehydrogenase (NADP), EC 1.1.1.79
   Glyoxylate + H+ + NADPH => Glycolate + NADP+  (cytosol)
   Genes: WP_078486951.1

Subsystem: Glyoxylate Metabolism